Organism: Gleimia coleocanis DSM 15436. Proteins placed by automatic annotation (unreviewed entries).

Member: D-alanine--D-alanine ligase (EC 6.3.2.4). Genes: ddl (HMPREF0044_0032, C0VXZ2), ddl (HMPREF0044_1152, C0W162)
  2 D-alanine + ATP = D-alanyl-D-alanine + ADP + phosphate + H(+) [RHEA:11224]
Member: UDP-N-acetylmuramate dehydrogenase (EC 1.3.1.98). Genes: murB (HMPREF0044_0380, C0VYZ0)
  UDP-N-acetyl-alpha-D-muramate + NADP(+) = UDP-N-acetyl-3-O-(1-carboxyvinyl)-alpha-D-glucosamine + NADPH + H(+) [RHEA:12248]
Member: glutamate racemase (EC 5.1.1.3). Genes: murI (HMPREF0044_0672, C0W0S9)
  L-glutamate = D-glutamate [RHEA:12813]
Member: UDP-N-acetylmuramoyl-L-alanine--D-glutamate ligase (EC 6.3.2.9). Genes: murD (HMPREF0044_0500, C0VZB0)
  UDP-N-acetyl-alpha-D-muramoyl-L-alanine + D-glutamate + ATP = UDP-N-acetyl-alpha-D-muramoyl-L-alanyl-D-glutamate + ADP + phosphate + H(+) [RHEA:16429]
Member: UDP-N-acetylglucosamine 1-carboxyvinyltransferase (EC 2.5.1.7). Genes: murA (HMPREF0044_1150, C0W160)
  phosphoenolpyruvate + UDP-N-acetyl-alpha-D-glucosamine = UDP-N-acetyl-3-O-(1-carboxyvinyl)-alpha-D-glucosamine + phosphate [RHEA:18681]
Member: UDP-N-acetylmuramate--L-alanine ligase (EC 6.3.2.8). Genes: murC (HMPREF0044_0503, C0VZB3)
  UDP-N-acetyl-alpha-D-muramate + L-alanine + ATP = UDP-N-acetyl-alpha-D-muramoyl-L-alanine + ADP + phosphate + H(+) [RHEA:23372]
Member: UDP-N-acetylmuramoyl-tripeptide--D-alanyl-D-alanine ligase (EC 6.3.2.10). Genes: murF (HMPREF0044_0498, C0VZA8)
  D-alanyl-D-alanine + UDP-N-acetyl-alpha-D-muramoyl-L-alanyl-gamma-D-glutamyl-meso-2,6-diaminopimelate + ATP = UDP-N-acetyl-alpha-D-muramoyl-L-alanyl-gamma-D-glutamyl-meso-2,6-diaminopimeloyl-D-alanyl-D-alanine + ADP + phosphate + H(+) [RHEA:28374]
Member: phospho-N-acetylmuramoyl-pentapeptide-transferase (EC 2.7.8.13). Genes: mraY (HMPREF0044_0499, C0VZA9)
  UDP-N-acetyl-alpha-D-muramoyl-L-alanyl-gamma-D-glutamyl-meso-2,6-diaminopimeloyl-D-alanyl-D-alanine + di-trans,octa-cis-undecaprenyl phosphate = di-trans,octa-cis-undecaprenyl diphospho-N-acetyl-alpha-D-muramoyl-L-alanyl-D-glutamyl-meso-2,6-diaminopimeloyl-D-alanyl-D-alanine + UMP [RHEA:28386]
Member: undecaprenyldiphospho-muramoylpentapeptide beta-N-acetylglucosaminyltransferase (EC 2.4.1.227). Genes: murG (HMPREF0044_0502, C0VZB2)
  di-trans,octa-cis-undecaprenyl diphospho-N-acetyl-alpha-D-muramoyl-L-alanyl-D-glutamyl-meso-2,6-diaminopimeloyl-D-alanyl-D-alanine + UDP-N-acetyl-alpha-D-glucosamine = di-trans,octa-cis-undecaprenyl diphospho-[N-acetyl-alpha-D-glucosaminyl-(1->4)]-N-acetyl-alpha-D-muramoyl-L-alanyl-D-glutamyl-meso-2,6-diaminopimeloyl-D-alanyl-D-alanine + UDP + H(+) [RHEA:31227]
Member: lipid II isoglutaminyl synthase (glutamine-hydrolyzing) (EC 6.3.5.13); glutaminase (EC 3.5.1.2). Genes: gatD (HMPREF0044_0331, C0VYU1)
  beta-D-GlcNAc-(1->4)-Mur2Ac(oyl-L-Ala-gamma-D-Glu-L-Lys-D-Ala-D-Ala)-di-trans,octa-cis-undecaprenyl diphosphate + L-glutamine + ATP + H2O = beta-D-GlcNAc-(1->4)-Mur2Ac(oyl-L-Ala-D-isoglutaminyl-L-Lys-D-Ala-D-Ala)-di-trans,octa-cis-undecaprenyl diphosphate + L-glutamate + ADP + phosphate + H(+) [RHEA:57928]
  L-glutamine + H2O = L-glutamate + NH4(+) [RHEA:15889]
Member: lipid II isoglutaminyl synthase (glutamine-hydrolyzing) (EC 6.3.5.13). Genes: murT (HMPREF0044_0330, C0VYU0)
  beta-D-GlcNAc-(1->4)-Mur2Ac(oyl-L-Ala-gamma-D-Glu-L-Lys-D-Ala-D-Ala)-di-trans,octa-cis-undecaprenyl diphosphate + L-glutamine + ATP + H2O = beta-D-GlcNAc-(1->4)-Mur2Ac(oyl-L-Ala-D-isoglutaminyl-L-Lys-D-Ala-D-Ala)-di-trans,octa-cis-undecaprenyl diphosphate + L-glutamate + ADP + phosphate + H(+) [RHEA:57928]
  beta-D-GlcNAc-(1->4)-Mur2Ac(oyl-L-Ala-gamma-D-Glu-L-Lys-D-Ala-D-Ala)-di-trans,octa-cis-undecaprenyl diphosphate + ATP = beta-D-GlcNAc-(1->4)-Mur2Ac(oyl-L-Ala-gamma-D-O-P-Glu-L-Lys-D-Ala-D-Ala)-di-trans,octa-cis-undecaprenyl diphosphate + ADP [RHEA:59488]
  beta-D-GlcNAc-(1->4)-Mur2Ac(oyl-L-Ala-gamma-D-O-P-Glu-L-Lys-D-Ala-D-Ala)-di-trans,octa-cis-undecaprenyl diphosphate + NH4(+) = beta-D-GlcNAc-(1->4)-Mur2Ac(oyl-L-Ala-D-isoglutaminyl-L-Lys-D-Ala-D-Ala)-di-trans,octa-cis-undecaprenyl diphosphate + phosphate + H(+) [RHEA:57932]
Other members. Genes: murE (HMPREF0044_0974, C0W096), HMPREF0044_0660 (C0W0R7)

Pathway: peptidoglycan biosynthesis (cell wall biogenesis) in Gleimia coleocanis DSM 15436.
